# Arginine biosynthesis - Sulfolobus sp. E11-6
KEGG pathway sulo00220
Organism: Sulfolobus sp. E11-6 (Prokaryotes > Archaea > Thermoproteota > Sulfolobus)
Projected from a reference pathway through KEGG orthologs, so not all of it need apply to this organism.
Class: Metabolism > Amino acid metabolism

Arginine biosynthesis, ornithine => arginine (module M00844, complete in this genome)
(1) Carbamoyl phosphate + L-Ornithine => L-Citrulline. Carbamoyl phosphate + L-Ornithine <=> Orthophosphate + L-Citrulline (R01398, EC 2.1.3.3). Catalysed by ornithine carbamoyltransferase: argF (GFS33_12925).
(2) L-Citrulline + L-Aspartate => N-(L-Arginino)succinate. ATP + L-Citrulline + L-Aspartate <=> AMP + Diphosphate + N-(L-Arginino)succinate (R01954, EC 6.3.4.5). Catalysed by argininosuccinate synthase: GFS33_00320.
(3) N-(L-Arginino)succinate => L-Arginine + Fumarate. N-(L-Arginino)succinate <=> Fumarate + L-Arginine (R01086, EC 4.3.2.1). Catalysed by argininosuccinate lyase: argH (GFS33_00315).

Ornithine biosynthesis, mediated by LysW, glutamate => ornithine (module M00763, partly present)
(1) L-Glutamate => LysW-L-glutamate. L-Glutamate + alpha-Aminoadipate carrier protein LysW + ATP <=> LysW-L-glutamate + ADP + Orthophosphate (R10929, EC 6.3.2.60). Catalysed by glutamate---[amino group carrier protein] ligase: lysX (GFS33_00300).
(2) LysW-L-glutamate => LysW-L-glutamyl 5-phosphate. LysW-L-glutamate + ATP <=> LysW-L-glutamyl 5-phosphate + ADP (R10930, EC 2.7.2.19). Catalysed by [amino group carrier protein]-L-2-aminoadipate/L-glutamate 6-kinase: GFS33_02675.
(3) LysW-L-glutamyl 5-phosphate => LysW-L-glutamate 5-semialdehyde. Reaction R10931. No gene is listed for this step.
(4) LysW-L-glutamate 5-semialdehyde => LysW-L-ornithine. Reaction R10932. No gene is listed for this step.
(5) LysW-L-ornithine => L-Ornithine. LysW-L-ornithine + H2O <=> L-Ornithine + alpha-Aminoadipate carrier protein LysW (R10933, EC 3.5.1.132). Catalysed by [amino group carrier protein]-lysine/ornithine hydrolase: GFS33_02650.

Further reactions
- Ammonia => L-Glutamine. ATP + L-Glutamate + Ammonia <=> ADP + Orthophosphate + L-Glutamine (R00253, EC 6.3.1.2). Catalysed by glutamine synthetase: glnA (GFS33_01575), GFS33_06460, GFS33_08520.
- L-Glutamate <=> Ammonia. L-Glutamate + NAD+ + H2O <=> 2-Oxoglutarate + Ammonia + NADH + H+ (R00243, EC 1.4.1.3). Catalysed by glutamate dehydrogenase (NAD(P)+): GFS33_11160.
- L-Glutamate <=> Ammonia. L-Glutamate + NADP+ + H2O <=> 2-Oxoglutarate + Ammonia + NADPH + H+ (R00248, EC 1.4.1.3). Catalysed by glutamate dehydrogenase (NAD(P)+): GFS33_11160.
- L-Arginine <=> L-Citrulline. L-Arginine + H2O <=> L-Citrulline + Ammonia (R00552, EC 3.5.3.6). Catalysed by arginine deiminase: GFS33_11625.
- L-Glutamine => Ammonia. L-Glutamine + H2O <=> L-Glutamate + Ammonia (R00256, EC 3.5.1.2). Catalysed by phosphoribosylformylglycinamidine synthase subunit PurQ / glutaminase: purQ (GFS33_00360).
- 2-Oxoglutarate => L-Glutamate. L-Aspartate + 2-Oxoglutarate <=> Oxaloacetate + L-Glutamate (R00355, EC 2.6.1.1). Catalysed by aspartate aminotransferase: GFS33_12825.

Other genes on the map
- GFS33_02665: sulfonate ABC transporter [K05826]

Modules complete in this genome
- Arginine biosynthesis, ornithine => arginine (M00844)
